L-cysteine biosynthesis in Cryobacterium tagatosivorans

Class: Amino-acid biosynthesis. Proteins placed by automatic annotation (unreviewed entries).

Sub-pathway: L-cysteine from L-homocysteine and L-serine
Step 1 of 2: cystathionine beta-synthase (EC 4.2.1.22). Genes: E3O23_15430 (A0A4R8UDI8)
  L-homocysteine + L-serine = L,L-cystathionine + H2O [RHEA:10112]
